MapMan bin: Vesicle trafficking > post-Golgi trafficking > vesicle tethering > RAB-GTPase activities > E-class RAB GTPase
Species: Eragrostis curvula
Database: MapMan bin assignment (PLAZA 5.0)
Identifier: 22.3.4.1.5
Parent bin: Vesicle trafficking > post-Golgi trafficking > vesicle tethering > RAB-GTPase activities

Genes assigned to this bin (5):
EJB05_13355, EJB05_03823, EJB05_35884, EJB05_52197, EJB05_14814
